IMP biosynthesis via salvage pathway in Deinococcus yavapaiensis KR-236

Class: Purine metabolism. Proteins placed by automatic annotation (unreviewed entries).

Sub-pathway: IMP from hypoxanthine
Step 1 of 1: hypoxanthine phosphoribosyltransferase (EC 2.4.2.8). Genes: DES52_101472 (A0A318SFX4)
  IMP + diphosphate = hypoxanthine + 5-phospho-alpha-D-ribose 1-diphosphate [RHEA:17973]
  GMP + diphosphate = guanine + 5-phospho-alpha-D-ribose 1-diphosphate [RHEA:25424]
